EMBL GEMs Flavobacterium fontis DSM 25660: Amino Acid Metabolism
Organism: Flavobacterium fontis DSM 25660
5 reactions and 2 genes.
The model file names no subsystems; reactions are grouped by the subsystem or pathway that their identifiers have in BiGG, VMH, KEGG or MetaCyc, so a group may be only a fragment of its pathway.

1. L-alanine dehydrogenase, EC 1.4.1.1
   L-Alanine + H2O + NAD+ → H+ + NADH + Ammonium + Pyruvate  (cytosol)
   Genes: WP_073362162.1

2. Phenylacetate-CoA ligase (indoleacetate)
   ATP + CoA + Indole 3 acetate → AMP + Diphosphate + S-2-(indol-3-yl)acetyl-CoA  (cytosol)

3. PUTA3, EC 1.2.1.88
   L-Glutamate 5-semialdehyde + H2O + NAD+ → L-Glutamate + 2 H+ + NADH  (cytosol)
   Genes: WP_073362458.1

4. Ornithine transacetylase, EC 2.3.1.35
   N2-Acetyl-L-ornithine + L-Glutamate ⇌ N-Acetyl-L-glutamate + Ornithine  (cytosol)

5. Phosphoserine:homoserine phosphotransferase
   L-Homoserine + O-Phospho-L-serine → O-Phospho-L-homoserine + L-Serine  (cytosol)

Genes: WP_073362162.1, WP_073362458.1